One subsystem of EMBL GEMs Clavibacter michiganensis subsp sepedonicus ATCC 33113, a genome-scale metabolic model of Clavibacter michiganensis subsp sepedonicus ATCC 33113: 5 reactions and 1 gene.
The model file names no subsystems; reactions are grouped by the subsystem or pathway that their identifiers have in BiGG, VMH, KEGG or MetaCyc, so a group may be only a fragment of its pathway.

1. Dehydroshikimate dehydratase, EC 4.2.1.118
   3-Dehydroshikimate => H2O + 3,4-Dihydroxybenzoate  (cytosol)

2. Protocatechuate 3 4 dioxygenase, EC 1.13.11.3
   O2 + 3,4-Dihydroxybenzoate => 2 H+ + Cis,cis-Butadiene-1,2,4-tricarboxylate  (cytosol)

3. MUCCY kt, EC 5.5.1.2
   H+ + Cis,cis-Butadiene-1,2,4-tricarboxylate => 4-Carboxymuconolactone  (cytosol)

4. 3-oxoadipate enol-lactone hydrolase, EC 3.1.1.24
   H2O + 5-Oxo-4,5-dihydrofuran-2-acetate => H+ + 3-Oxoadipate  (cytosol)
   Genes: WP_012298392.1

5. 3-oxoadipate CoA-transferase, EC 2.8.3.6
   Succinyl-CoA + 3-Oxoadipate => 3-Oxoadipyl-CoA + Succinate  (cytosol)

Subsystem: Aromatic Compounds Degradation, B Ketoadipate pathway